Organism: Elaeis guineensis
Source: MapMan bin assignment (PLAZA 5.0)

Genes assigned to this bin (1):
- p5.00_sc00009_p0210

MapMan bin: Chromatin organisation > organelle machinery > plastid nucleoid-associated activities > DNA-binding factor (PEND)
Identifier: 12.6.2.1
Parent bin: Chromatin organisation > organelle machinery > plastid nucleoid-associated activities
